Biotin biosynthesis in Desulfonatronospira thiodismutans ASO3-1

Class: Cofactor biosynthesis. Proteins placed by automatic annotation (unreviewed entries).

Sub-pathway: 7,8-diaminononanoate from 8-amino-7-oxononanoate (SAM route)
Step 1 of 1: adenosylmethionine--8-amino-7-oxononanoate transaminase (EC 2.6.1.62). Genes: bioA (Dthio_PD1385, D6STN0)
  (8S)-8-amino-7-oxononanoate + S-adenosyl-L-methionine = S-adenosyl-4-methylsulfanyl-2-oxobutanoate + (7R,8S)-7,8-diammoniononanoate [RHEA:16861]

Sub-pathway: biotin from 7,8-diaminononanoate
Step 1 of 2: dethiobiotin synthase (EC 6.3.3.3). Genes: bioD (Dthio_PD1387, D6STN2)
  (7R,8S)-7,8-diammoniononanoate + CO2 + ATP = (4R,5S)-dethiobiotin + ADP + phosphate + 3 H(+) [RHEA:15805]
  (7R,8S)-8-amino-7-(carboxyamino)nonanoate + ATP = (4R,5S)-dethiobiotin + ADP + phosphate + H(+) [RHEA:63684]
Step 2 of 2: biotin synthase (EC 2.8.1.6). Genes: bioB (Dthio_PD1388, D6STN3)
  (4R,5S)-dethiobiotin + (sulfur carrier)-SH + 2 reduced [2Fe-2S]-[ferredoxin] + 2 S-adenosyl-L-methionine = (sulfur carrier)-H + biotin + 2 5'-deoxyadenosine + 2 L-methionine + 2 oxidized [2Fe-2S]-[ferredoxin] [RHEA:22060]

Not placed at a step:
Member: 8-amino-7-oxononanoate synthase (EC 2.3.1.47). Genes: Dthio_PD2499 (D6SQS9)
  6-carboxyhexanoyl-[ACP] + L-alanine + H(+) = (8S)-8-amino-7-oxononanoate + holo-[ACP] + CO2 [RHEA:42288]
